Lipoprotein biosynthesis (N-acyl transfer) in Wohlfahrtiimonas chitiniclastica SH04

Class: Protein modification. Proteins placed by automatic annotation (unreviewed entries).

Member: apolipoprotein N-acyltransferase (EC 2.3.1.269). Genes: lnt (F387_01181, L8Y290)
  N-terminal S-1,2-diacyl-sn-glyceryl-L-cysteinyl-[lipoprotein] + a glycerophospholipid = N-acyl-S-1,2-diacyl-sn-glyceryl-L-cysteinyl-[lipoprotein] + a 2-acyl-sn-glycero-3-phospholipid + H(+) [RHEA:48228]
